FMN biosynthesis in Sulfitobacter undariae

Class: Cofactor biosynthesis. Proteins placed by automatic annotation (unreviewed entries).

Sub-pathway: FMN from riboflavin (ATP route)
Step 1 of 1: riboflavin kinase (EC 2.7.1.26); FAD synthase (EC 2.7.7.2). Genes: GGR95_000885 (A0A7W6GZR4)
  riboflavin + ATP = FMN + ADP + H(+) [RHEA:14357]
  FMN + ATP + H(+) = FAD + diphosphate [RHEA:17237]
